293424.8 (emmamglass/bacterialvaginosis_interactions): Pantothenate and CoA biosynthesis
Organism: uncultured Gardnerella sp.
8 reactions and 5 genes.
The model file names no subsystems; reactions are grouped by the subsystem or pathway that their identifiers have in BiGG, VMH, KEGG or MetaCyc, so a group may be only a fragment of its pathway.
Identifiers like gvg:HMPREF0421_21225 are KEGG genes, often of other species, which seem to stand in for this genome's matching genes.

1. CoA:apo-[acyl-carrier-protein] pantetheinephosphotransferase, EC 2.7.8.-, 2.7.8.7
   apo-ACP + CoA <=> Adenosine 3-5-bisphosphate + ACP  (cytosol)
   Genes: gvg:HMPREF0421_21225

2. ATP:pantothenate 4'-phosphotransferase, EC 2.7.1.33, 2.7.1.34
   Pantetheine + ATP <=> Phosphopantetheine + ADP + H+  (cytosol)
   Genes: gvh:HMPREF9231_0649

3. Pantetheine-Phosphate Adenylyltransferase, EC 2.7.7.3
   ATP + Phosphopantetheine => Dephospho-CoA + PPi  (cytosol)
   Genes: gvh:HMPREF9231_0402

4. Dephospho-Coa Kinase, EC 2.7.1.24
   ATP + Dephospho-CoA => ADP + CoA + H+  (cytosol)
   Genes: gvg:HMPREF0421_20978

5. ATP:pantothenate 4'-phosphotransferase, EC 2.7.1.33
   N-Pantothenoylcysteine + ATP <=> (R)-4'-Phosphopantothenoyl-L-cysteine + ADP + H+  (cytosol)
   Genes: gvh:HMPREF9231_0649

6. Acetolactate Synthase, EC 2.2.1.6
   2 Pyruvate + H+ => ALCTT + CO2  (cytosol)
   Genes: gvg:HMPREF0421_20896

7. (R)-pantetheine amidohydrolase, EC 3.5.1.92
   H2O + Pantetheine <=> Cysteamine + PAN  (cytosol)

8. ATP:pantothenate 4'-phosphotransferase, EC 2.7.1.33
   PAN + ATP <=> 4-phosphopantothenate + ADP + H+  (cytosol)
   Genes: gvh:HMPREF9231_0649